Pathway: Lipoic acid metabolism - Kangiella geojedonensis
KEGG pathway kge00785
Organism: Kangiella geojedonensis (Prokaryotes > Bacteria > other Gammaproteobacteria > Kangiella)
The steps and any description are KEGG's general ones. This genome's genes are matched to them by orthology.
Class: Metabolism > Metabolism of cofactors and vitamins

Pyruvate oxidation, pyruvate => acetyl-CoA (module M00307, complete in this genome)
1) Pyruvate + Thiamin diphosphate => 2-(alpha-Hydroxyethyl)thiamine diphosphate. Pyruvate + Thiamin diphosphate <=> 2-(alpha-Hydroxyethyl)thiamine diphosphate + CO2 (R00014, EC 1.2.4.1). Catalysed by pyruvate dehydrogenase E1 component: TQ33_1677.
2) 2-(alpha-Hydroxyethyl)thiamine diphosphate + Enzyme N6-(lipoyl)lysine <=> [Dihydrolipoyllysine-residue acetyltransferase] S-acetyldihydrolipoyllysine + Thiamin diphosphate (R03270, EC 1.2.4.1). Catalysed by pyruvate dehydrogenase E1 component: TQ33_1677.
3) [Dihydrolipoyllysine-residue acetyltransferase] S-acetyldihydrolipoyllysine => Acetyl-CoA + Enzyme N6-(dihydrolipoyl)lysine. Acetyl-CoA + Enzyme N6-(dihydrolipoyl)lysine <=> CoA + [Dihydrolipoyllysine-residue acetyltransferase] S-acetyldihydrolipoyllysine (R02569, EC 2.3.1.12). Catalysed by pyruvate dehydrogenase E2 component (dihydrolipoyllysine-residue acetyltransferase): TQ33_1676.
  Alternative to steps 1-3: Pyruvate => Acetyl-CoA. Pyruvate + CoA + NAD+ <=> Acetyl-CoA + CO2 + NADH + H+ (R00209, EC 1.2.1.104). Catalysed by pyruvate dehydrogenase E1 component: TQ33_1677; dihydrolipoyl dehydrogenase: TQ33_1675; pyruvate dehydrogenase E2 component (dihydrolipoyllysine-residue acetyltransferase): TQ33_1676.
4) Enzyme N6-(dihydrolipoyl)lysine <=> Enzyme N6-(lipoyl)lysine. Enzyme N6-(dihydrolipoyl)lysine + NAD+ <=> Enzyme N6-(lipoyl)lysine + NADH + H+ (R07618, EC 1.8.1.4). Catalysed by dihydrolipoyl dehydrogenase: TQ33_1675.

Lipoic acid biosynthesis, plants and bacteria, octanoyl-ACP => dihydrolipoyl-E2/H (module M00881, complete in this genome)
1) Octanoyl-[acp] => [Lipoyl-carrier protein E2]-N6-octanoyl-L-lysine. Octanoyl-[acp] + Lipoyl-carrier protein E2 <=> [Lipoyl-carrier protein E2]-N6-octanoyl-L-lysine + Acyl-carrier protein (R12427, EC 2.3.1.181). Catalysed by lipoyl(octanoyl) transferase: TQ33_2023.
2) [Lipoyl-carrier protein E2]-N6-octanoyl-L-lysine => Enzyme N6-(dihydrolipoyl)lysine. [Lipoyl-carrier protein E2]-N6-octanoyl-L-lysine + [Fe-S] cluster scaffold protein carrying a [4Fe-4S]2+ cluster + 2 S-Adenosyl-L-methionine + 2 Reduced [2Fe-2S] ferredoxin + 8 H+ <=> Enzyme N6-(dihydrolipoyl)lysine + [Fe-S] cluster scaffold protein + 2 Hydrogen sulfide + 4 Fe2+ + 2 L-Methionine + 2 5'-Deoxyadenosine + 2 Oxidized [2Fe-2S] ferredoxin (R12423, EC 2.8.1.8). Catalysed by lipoyl synthase: TQ33_2022.
3) From the substrate of step 1: Octanoyl-[acp] => [Glycine cleavage system H]-N6-octanoyl-L-lysine. Octanoyl-[acp] + Glycine cleavage system H <=> [Glycine cleavage system H]-N6-octanoyl-L-lysine + Acyl-carrier protein (R12428, EC 2.3.1.181). Catalysed by lipoyl(octanoyl) transferase: TQ33_2023.
4) [Glycine cleavage system H]-N6-octanoyl-L-lysine => Dihydrolipoylprotein. [Glycine cleavage system H]-N6-octanoyl-L-lysine + [Fe-S] cluster scaffold protein carrying a [4Fe-4S]2+ cluster + 2 S-Adenosyl-L-methionine + 2 Reduced [2Fe-2S] ferredoxin + 8 H+ <=> Dihydrolipoylprotein + [Fe-S] cluster scaffold protein + 2 Hydrogen sulfide + 4 Fe2+ + 2 L-Methionine + 2 5'-Deoxyadenosine + 2 Oxidized [2Fe-2S] ferredoxin (R12424, EC 2.8.1.8). Catalysed by lipoyl synthase: TQ33_2022.

Glycine cleavage system (module M00621, complete in this genome)
1) Glycine + Lipoylprotein <=> [Protein]-S8-aminomethyldihydrolipoyllysine + CO2 (R03425, EC 1.4.4.2). Catalysed by glycine cleavage system P protein (glycine dehydrogenase): TQ33_0132.
2) [Protein]-S8-aminomethyldihydrolipoyllysine + Tetrahydrofolate <=> Dihydrolipoylprotein + 5,10-Methylenetetrahydrofolate + Ammonia (R04125, EC 2.1.2.10). Catalysed by glycine cleavage system T protein (aminomethyltransferase): TQ33_0130.
3) Dihydrolipoylprotein <=> Lipoylprotein. Dihydrolipoylprotein + NAD+ <=> Lipoylprotein + NADH + H+ (R03815, EC 1.8.1.4). Catalysed by dihydrolipoyl dehydrogenase: TQ33_1675.
4) From the substrate of step 2: Glycine + Tetrahydrofolate => Ammonia + 5,10-Methylenetetrahydrofolate. Glycine + Tetrahydrofolate + NAD+ <=> 5,10-Methylenetetrahydrofolate + Ammonia + CO2 + NADH + H+ (R01221, EC 1.4.1.27). Catalysed by glycine cleavage system P protein (glycine dehydrogenase): TQ33_0132; dihydrolipoyl dehydrogenase: TQ33_1675; glycine cleavage system T protein (aminomethyltransferase): TQ33_0130; glycine cleavage system H protein: TQ33_0131.

Further reactions
  Links Enzyme N6-(dihydrolipoyl)lysine + 2-Methylpropanoyl-CoA and [Dihydrolipoyllysine-residue (2-methylpropanoyl)transferase] S-(2-methylpropanoyl)dihydrolipoyllysine. 2-Methylpropanoyl-CoA + Enzyme N6-(dihydrolipoyl)lysine <=> CoA + [Dihydrolipoyllysine-residue (2-methylpropanoyl)transferase] S-(2-methylpropanoyl)dihydrolipoyllysine (R02662, EC 2.3.1.168). Catalysed by 2-oxoisovalerate dehydrogenase E2 component (dihydrolipoyl transacylase): TQ33_0954.
  Links Enzyme N6-(dihydrolipoyl)lysine + (S)-2-Methylbutanoyl-CoA and [Dihydrolipoyllysine-residue (2-methylpropanoyl)transferase] S-(2-methylbutanoyl)dihydrolipoyllysine. (S)-2-Methylbutanoyl-CoA + Enzyme N6-(dihydrolipoyl)lysine <=> CoA + [Dihydrolipoyllysine-residue (2-methylpropanoyl)transferase] S-(2-methylbutanoyl)dihydrolipoyllysine (R03174, EC 2.3.1.168). Catalysed by 2-oxoisovalerate dehydrogenase E2 component (dihydrolipoyl transacylase): TQ33_0954.
  Links Enzyme N6-(dihydrolipoyl)lysine + 3-Methylbutanoyl-CoA and [Dihydrolipoyllysine-residue (2-methylpropanoyl)transferase] S-(3-methylbutanoyl)dihydrolipoyllysine. 3-Methylbutanoyl-CoA + Enzyme N6-(dihydrolipoyl)lysine <=> CoA + [Dihydrolipoyllysine-residue (2-methylpropanoyl)transferase] S-(3-methylbutanoyl)dihydrolipoyllysine (R04097, EC 2.3.1.168). Catalysed by 2-oxoisovalerate dehydrogenase E2 component (dihydrolipoyl transacylase): TQ33_0954.
  2-Oxoglutarate + Thiamin diphosphate => 3-Carboxy-1-hydroxypropyl-ThPP. 2-Oxoglutarate + Thiamin diphosphate <=> 3-Carboxy-1-hydroxypropyl-ThPP + CO2 (R00621, EC 1.2.4.2). Catalysed by 2-oxoglutarate dehydrogenase E1 component: TQ33_0908.
  3-Carboxy-1-hydroxypropyl-ThPP + Enzyme N6-(lipoyl)lysine <=> [Dihydrolipoyllysine-residue succinyltransferase] S-succinyldihydrolipoyllysine + Thiamin diphosphate (R03316, EC 1.2.4.2). Catalysed by 2-oxoglutarate dehydrogenase E1 component: TQ33_0908.
  Links Thiamin diphosphate + 3-Methyl-2-oxobutanoic acid and 2-Methyl-1-hydroxypropyl-ThPP. 3-Methyl-2-oxobutanoic acid + Thiamin diphosphate <=> 2-Methyl-1-hydroxypropyl-ThPP + CO2 (R07599, EC 1.2.4.4). Catalysed by 2-oxoisovalerate dehydrogenase E1 component subunit alpha: TQ33_0956; 2-oxoisovalerate dehydrogenase E1 component subunit beta: TQ33_0955; 2-oxoisovalerate dehydrogenase E1 component: TQ33_0687.
  Links 2-Methyl-1-hydroxypropyl-ThPP + Enzyme N6-(lipoyl)lysine and Thiamin diphosphate + [Dihydrolipoyllysine-residue (2-methylpropanoyl)transferase] S-(2-methylpropanoyl)dihydrolipoyllysine. 2-Methyl-1-hydroxypropyl-ThPP + Enzyme N6-(lipoyl)lysine <=> [Dihydrolipoyllysine-residue (2-methylpropanoyl)transferase] S-(2-methylpropanoyl)dihydrolipoyllysine + Thiamin diphosphate (R07600, EC 1.2.4.4). Catalysed by 2-oxoisovalerate dehydrogenase E1 component subunit alpha: TQ33_0956; 2-oxoisovalerate dehydrogenase E1 component subunit beta: TQ33_0955; 2-oxoisovalerate dehydrogenase E1 component: TQ33_0687.
  Links Thiamin diphosphate + 4-Methyl-2-oxopentanoate and 3-Methyl-1-hydroxybutyl-ThPP. 4-Methyl-2-oxopentanoate + Thiamin diphosphate <=> 3-Methyl-1-hydroxybutyl-ThPP + CO2 (R07601, EC 1.2.4.4). Catalysed by 2-oxoisovalerate dehydrogenase E1 component subunit alpha: TQ33_0956; 2-oxoisovalerate dehydrogenase E1 component subunit beta: TQ33_0955; 2-oxoisovalerate dehydrogenase E1 component: TQ33_0687.
  Links 3-Methyl-1-hydroxybutyl-ThPP + Enzyme N6-(lipoyl)lysine and Thiamin diphosphate + [Dihydrolipoyllysine-residue (2-methylpropanoyl)transferase] S-(3-methylbutanoyl)dihydrolipoyllysine. 3-Methyl-1-hydroxybutyl-ThPP + Enzyme N6-(lipoyl)lysine <=> [Dihydrolipoyllysine-residue (2-methylpropanoyl)transferase] S-(3-methylbutanoyl)dihydrolipoyllysine + Thiamin diphosphate (R07602, EC 1.2.4.4). Catalysed by 2-oxoisovalerate dehydrogenase E1 component subunit alpha: TQ33_0956; 2-oxoisovalerate dehydrogenase E1 component subunit beta: TQ33_0955; 2-oxoisovalerate dehydrogenase E1 component: TQ33_0687.
  Links Thiamin diphosphate + (S)-3-Methyl-2-oxopentanoic acid and 2-Methyl-1-hydroxybutyl-ThPP. (S)-3-Methyl-2-oxopentanoic acid + Thiamin diphosphate <=> 2-Methyl-1-hydroxybutyl-ThPP + CO2 (R07603, EC 1.2.4.4). Catalysed by 2-oxoisovalerate dehydrogenase E1 component subunit alpha: TQ33_0956; 2-oxoisovalerate dehydrogenase E1 component subunit beta: TQ33_0955; 2-oxoisovalerate dehydrogenase E1 component: TQ33_0687.
  Links 2-Methyl-1-hydroxybutyl-ThPP + Enzyme N6-(lipoyl)lysine and Thiamin diphosphate + [Dihydrolipoyllysine-residue (2-methylpropanoyl)transferase] S-(2-methylbutanoyl)dihydrolipoyllysine. 2-Methyl-1-hydroxybutyl-ThPP + Enzyme N6-(lipoyl)lysine <=> [Dihydrolipoyllysine-residue (2-methylpropanoyl)transferase] S-(2-methylbutanoyl)dihydrolipoyllysine + Thiamin diphosphate (R07604, EC 1.2.4.4). Catalysed by 2-oxoisovalerate dehydrogenase E1 component subunit alpha: TQ33_0956; 2-oxoisovalerate dehydrogenase E1 component subunit beta: TQ33_0955; 2-oxoisovalerate dehydrogenase E1 component: TQ33_0687.
  [Dihydrolipoyllysine-residue succinyltransferase] S-glutaryldihydrolipoyllysine => Enzyme N6-(dihydrolipoyl)lysine + Glutaryl-CoA. Glutaryl-CoA + Enzyme N6-(dihydrolipoyl)lysine <=> CoA + [Dihydrolipoyllysine-residue succinyltransferase] S-glutaryldihydrolipoyllysine (R02571, EC 2.3.1.61). Catalysed by 2-oxoglutarate dehydrogenase E2 component (dihydrolipoamide succinyltransferase): TQ33_0909.
  [Dihydrolipoyllysine-residue succinyltransferase] S-succinyldihydrolipoyllysine => Succinyl-CoA + Enzyme N6-(dihydrolipoyl)lysine. Succinyl-CoA + Enzyme N6-(dihydrolipoyl)lysine <=> CoA + [Dihydrolipoyllysine-residue succinyltransferase] S-succinyldihydrolipoyllysine (R02570, EC 2.3.1.61). Catalysed by 2-oxoglutarate dehydrogenase E2 component (dihydrolipoamide succinyltransferase): TQ33_0909.

Modules complete in this genome
  Glycine cleavage system (M00621)
  Pyruvate oxidation, pyruvate => acetyl-CoA (M00307)
  Lipoic acid biosynthesis, plants and bacteria, octanoyl-ACP => dihydrolipoyl-E2/H (M00881)
